Subunit: KIF13B
Organism: Homo sapiens

Predicted complexes listed under this subunit:
1. SHROOM3, KIF13B [hu.MAP3]